Pathway: Nicotinate and nicotinamide metabolism - Streptococcus sobrinus
KEGG pathway ssob00760
Organism: Streptococcus sobrinus (Prokaryotes > Bacteria > Bacilli > Streptococcus)
The steps and any description are KEGG's general ones. This genome's genes are matched to them by orthology.
Class: Metabolism > Metabolism of cofactors and vitamins

[Reactions]
  Nicotinate D-ribonucleotide <=> Deamino-NAD+. ATP + Nicotinate D-ribonucleotide <=> Diphosphate + Deamino-NAD+ (R03005, EC 2.7.7.1, 2.7.7.18). Catalysed by nicotinate-nucleotide adenylyltransferase: nadD (DK181_02370); HTH-type transcriptional regulator, transcriptional repressor of NAD biosynthesis genes: DK181_05055.
  Deamino-NAD+ => NAD+. ATP + Deamino-NAD+ + Ammonia <=> AMP + Diphosphate + NAD+ (R00189, EC 6.3.1.5). Catalysed by NAD+ synthase: DK181_01840.
  Succinate semialdehyde => Succinate. Succinate semialdehyde + NAD+ + H2O <=> Succinate + NADH + H+ (R00713, EC 1.2.1.16). Catalysed by succinate-semialdehyde dehydrogenase / glutarate-semialdehyde dehydrogenase: DK181_00405.
  Succinate semialdehyde => Succinate. Succinate semialdehyde + NADP+ + H2O <=> Succinate + NADPH + H+ (R00714, EC 1.2.1.16, 1.2.1.79). Catalysed by succinate-semialdehyde dehydrogenase / glutarate-semialdehyde dehydrogenase: DK181_00405.
  Nicotinate D-ribonucleotide <=> Nicotinate. Nicotinate D-ribonucleotide + Diphosphate + ADP + Orthophosphate <=> Nicotinate + 5-Phospho-alpha-D-ribose 1-diphosphate + ATP + H2O + H+ (R01724, EC 6.3.4.21). Catalysed by nicotinate phosphoribosyltransferase: DK181_01835.
  Nicotinate D-ribonucleotide => Nicotinate D-ribonucleoside. Nicotinate D-ribonucleotide + H2O <=> Nicotinate D-ribonucleoside + Orthophosphate (R03346, EC 3.1.3.5). Catalysed by 2',3'-cyclic-nucleotide 2'-phosphodiesterase / 3'-nucleotidase / 5'-nucleotidase: DK181_03975.
  Nicotinate D-ribonucleoside <=> Nicotinate. Nicotinate D-ribonucleoside + Orthophosphate <=> Nicotinate + alpha-D-Ribose 1-phosphate + H+ (R02295, EC 2.4.2.1). Catalysed by purine-nucleoside phosphorylase: DK181_03850; purine-nucleoside phosphorylase: deoD (DK181_03865).
  Nicotinamide D-ribonucleotide <=> NAD+. ATP + Nicotinamide D-ribonucleotide <=> Diphosphate + NAD+ (R00137, EC 2.7.7.1, 2.7.7.18). Catalysed by nicotinate-nucleotide adenylyltransferase: nadD; HTH-type transcriptional regulator, transcriptional repressor of NAD biosynthesis genes: DK181_05055.
  NAD+ => NADP+. ATP + NAD+ <=> ADP + NADP+ (R00104, EC 2.7.1.23). Catalysed by NAD+ kinase: DK181_05795.
  NAD+ => Nicotinamide. NAD+ + Histone N6-acetyl-L-lysine + H2O <=> Nicotinamide + Histone-L-lysine + O-Acetyl-ADP-ribose + H+ (R10633, EC 2.3.1.286). Catalysed by NAD-dependent protein deacetylase/lipoamidase: DK181_06555.
  NAD+ => Nicotinamide. NAD+ + Protein N6-acetyl-L-lysine + H2O <=> Nicotinamide + Protein lysine + O-Acetyl-ADP-ribose + H+ (R10634, EC 2.3.1.286). Catalysed by NAD-dependent protein deacetylase/lipoamidase: DK181_06555.
  Nicotinamide D-ribonucleotide => Nicotinamide-beta-riboside. Nicotinamide D-ribonucleotide + H2O <=> Nicotinamide-beta-riboside + Orthophosphate (R02323, EC 3.1.3.5). Catalysed by 2',3'-cyclic-nucleotide 2'-phosphodiesterase / 3'-nucleotidase / 5'-nucleotidase: DK181_03975.
  Nicotinamide-beta-riboside <=> Nicotinamide. Nicotinamide-beta-riboside + Orthophosphate <=> Nicotinamide + alpha-D-Ribose 1-phosphate (R02294, EC 2.4.2.1). Catalysed by purine-nucleoside phosphorylase: DK181_03850; purine-nucleoside phosphorylase: deoD.
  Nicotinamide-beta-riboside => Nicotinamide D-ribonucleotide. ATP + Nicotinamide-beta-riboside <=> ADP + Nicotinamide D-ribonucleotide (R02324, EC 2.7.1.22). Catalysed by HTH-type transcriptional regulator, transcriptional repressor of NAD biosynthesis genes: DK181_05055.
